D-alanine biosynthesis in Erysipelothrix inopinata

Class: Amino-acid biosynthesis. Proteins placed by automatic annotation (unreviewed entries).

Sub-pathway: D-alanine from L-alanine
Step 1 of 1: alanine racemase (EC 5.1.1.1). Genes: alr (H9L01_10180, A0A7G9RYP0)
  L-alanine = D-alanine [RHEA:20249]
